GMP biosynthesis in Paenibacillus borealis

Class: Purine metabolism. Proteins placed by automatic annotation (unreviewed entries).

Sub-pathway: GMP from XMP (L-Gln route)
Step 1 of 1: GMP synthase (glutamine-hydrolyzing) (EC 6.3.5.2). Genes: guaA (PBOR_03345, A0A089L3P0)
  XMP + L-glutamine + ATP + H2O = GMP + L-glutamate + AMP + diphosphate + 2 H(+) [RHEA:11680]
